# Endocytosis - Nothobranchius furzeri (turquoise killifish)
KEGG pathway nfu04144
Organism: Nothobranchius furzeri (turquoise killifish) (Eukaryotes > Animals > Fishes > other Teleostei)
The steps and any description are KEGG's general ones. This genome's genes are matched to them by orthology.
Class: Cellular Processes > Transport and catabolism

Endocytosis is a mechanism for cells to remove ligands, nutrients, and plasma membrane (PM) proteins, and lipids from the cell surface, bringing them into the cell interior. Transmembrane proteins entering through clathrin-dependent endocytosis (CDE) have sequences in their cytoplasmic domains that bind to the APs (adaptor-related protein complexes) and enable their rapid removal from the PM. In addition to APs and clathrin, there are numerous accessory proteins including dynamin. Depending on the various proteins that enter the endosome membrane, these cargoes are sorted to distinct destinations. Some cargoes, such as nutrient receptors, are recycled back to the PM. Ubiquitylated membrane proteins, such as activated growth-factor receptors, are sorted into intraluminal vesicles and eventually end up in the lysosome lumen via multivesicular endosomes (MVEs). There are distinct mechanisms of clathrin-independent endocytosis (CIE) depending upon the cargo and the cell type.

[Interactions and regulation (reference wiring, genes placed by orthology)]
  tgfbr1b group (tgfbr1b, tgfbr2l, tgfbr2b, 107394548 [TGFBR2]) phosphorylates smad3b/107393511 [SMAD2].
  The complex of sh3kbp1 + sh3gl1b group (sh3gl1b, sh3gl2a, sh3glb1a, sh3glb2b, sh3glb2a, 107376849 [SH3GL], 107384132 [SH3GL], 107392059 [SH3GLB2]) + cbl/cblc/107387219 [CBL] binds egfra group (egfra, pdgfra, fgfr2, fgfr3, fgfr4, igf1ra, 107383161 [EGFR], 107382005 [IGF1R]).
  The complex of epn3b group (epn3b, epn1a, epn3, epn2, epn3a, 107394843 [EPN]) + eps15 group (eps15, eps15l1a, 107384352 [EPS15], 107383601 [EPS15]) binds egfra group.
  The complex of clta group (clta, cltb, cltca, cltcl1, 107380680 [CLTC]) + ap2a1 group (ap2a1, ap2b1, ap2m1, ap2s1, 107381936 [AP2A], 107395454 [AP2S1]) binds ehd2/107380508 [EHD2].
  cbl group (cbl, cblc, nedd4a, nedd4l, mdm2, traf6, rnf41, itcha, itchb, smurf2, smurf1, wwp1, 107387219 [CBL]) ubiquitinates egfra group.
  The complex of ldlrap1b group (ldlrap1b, 107396970 [LDLRAP1], si:dkey-71h2.2, si:dkey-19b23.8) + dab2 binds ldlra/107382301 [LDLR].
  The complex of grk7b group (grk7b, grk1a, grk7a, grk1b, grk3, grk4, grk5, grk6, grk5l, 107389806 [GRK1_7]) + arrb1/107387174 [ARRB] phosphorylates cxcr2 group (cxcr2, cxcr4b, 107389373 [CXCR2], 107380881 [CXCR2], 107384286 [CXCR4]).
  rhoab group (rhoab, rhoaa, 107385104 [RHOA], 107390932 [RHOA]) binds il2rb group (il2rb, 107375162 [IL2RB], 107375161 [IL2RB], 107386732 [IL2RG]).
  src/107385404 [SRC] phosphorylates cav1 group (cav1, cav2, cav4a, cav4b, cav3).
  ehd3 binds rbsn.
  rbsn binds rab4a and ehd1a.
  rab4a binds rufy1/rufy2.
  ehd1a binds rab11fip5b group (rab11fip5b, rab11fip1b, rab11fip2, rab11fip5a).
  rab11fip5b group binds rab11a group (rab11a, rab11al, rab11bb, 107393351 [RAB11B], 107393354 [RAB11B]).
  vps45 binds rbsn.
  chmp5a/chmp5b binds vps4b/vps4a/107393420 [VPS4].
  vps4b/vps4a/107393420 [VPS4] binds vta1.
  chmp7 binds chmp4ba/chmp4c/107390603 [CHMP4A_B].
  chmp4ba/chmp4c/107390603 [CHMP4A_B] binds pdcd6ip.
  chmp1b/chmp1a binds the complex of vps4b/vps4a/107393420 [VPS4] + vta1 and chmp2a/chmp2ba.
  hgs binds stam2/stam.
  mvb12ba/mvb12bb/mvb12a binds pdcd6ip.

[Genes]
  arf6b (107392355): ADP-ribosylation factor 6 [K07941]
  arf6a (107378086): ADP-ribosylation factor 6 [K07941]
  107375032: phosphatidylinositol 4-phosphate 5-kinase type-1 beta-like [K00889; EC 2.7.1.68]
  pip5k1ab (107379733): phosphatidylinositol 4-phosphate 5-kinase type-1 alpha-like [K00889; EC 2.7.1.68]
  107394645: phosphatidylinositol 4-phosphate 5-kinase type-1 alpha-like [K00889; EC 2.7.1.68]
  pip5k1bb (107393902): phosphatidylinositol 4-phosphate 5-kinase type-1 beta-like [K00889; EC 2.7.1.68]
  pip5k1ca (107393349): phosphatidylinositol 4-phosphate 5-kinase type-1 gamma-like isoform X1 [K00889; EC 2.7.1.68]
  107384120: phosphatidylinositol 4-phosphate 5-kinase type-1 gamma-like isoform X1 [K00889; EC 2.7.1.68]
  pip5kl1 (107395109): phosphatidylinositol 4-phosphate 5-kinase-like protein 1 [K13712; EC 2.7.1.68]
  pld1b (107383128): phospholipase D1-like isoform X1 [K01115; EC 3.1.4.4]
  pld1a (107392072): phospholipase D1 isoform X1 [K01115; EC 3.1.4.4]
  pld2 (107386502): phospholipase D1-like [K01115; EC 3.1.4.4]
  dnm1a (107374425): dynamin-1 isoform X1 [K01528; EC 3.6.5.5]
  dnm3a (107393448): dynamin-1-like isoform X1 [K01528; EC 3.6.5.5]
  dnm3b (107384380): dynamin-3-like [K01528; EC 3.6.5.5]
  107386210: dynamin-1-like isoform X1 [K01528; EC 3.6.5.5]
  dnm2b (107390423): dynamin-2-like [K23484; EC 3.6.5.5]
  dnm2a (107378301): dynamin-2-like isoform X1 [K23484; EC 3.6.5.5]
  clta (107390942): clathrin light chain A isoform X1 [K04644]
  cltb (107374276): clathrin light chain B isoform X1 [K04645]
  107380680: clathrin heavy chain 1-like isoform X1 [K04646]
  cltca (107386359): clathrin heavy chain 1 isoform X1 [K04646]
  cltcl1 (107394263): clathrin heavy chain 1-like isoform X1 [K04646]
  ap2a1 (107391808): AP-2 complex subunit alpha-1 isoform X1 [K11824]
  107381936: AP-2 complex subunit alpha-2-like [K11824]
  ap2b1 (107387063): AP-2 complex subunit beta isoform X1 [K11825]
  ap2m1 (107384105): AP-2 complex subunit mu [K11826]
  ap2s1 (107380299): AP-2 complex subunit sigma [K11827]
  107395454: AP-2 complex subunit sigma-like [K11827]
  107380508: EH domain-containing protein 2-like [K12469]
  ehd2 (107380158): EH domain-containing protein 2 isoform X1 [K12469]
  tgfbr1b (107374334): TGF-beta receptor type-1-like [K04674; EC 2.7.11.30]
  tgfbr2l (107389601): TGF-beta receptor type-2-like [K04388; EC 2.7.11.30]
  107394548: TGF-beta receptor type-2-like isoform X1 [K04388; EC 2.7.11.30]
  tgfbr2b (107372384): TGF-beta receptor type-2-like isoform X1 [K04388; EC 2.7.11.30]
  zfyve9b (107393238): zinc finger FYVE domain-containing protein 9-like isoform X1 [K04679]
  zfyve9a (107383526): zinc finger FYVE domain-containing protein 9 isoform X1 [K04679]
  zfyve16 (107395797): zinc finger FYVE domain-containing protein 16-like [K04679]
  107393511: mothers against decapentaplegic homolog 2 [K04500]
  smad3b (107388715): mothers against decapentaplegic homolog 3 [K23605]
  tfr1a (107384334): transferrin receptor protein 1-like isoform X1 [K06503]
  107384335: transferrin receptor protein 1-like [K06503]
  tfr1b (107383062): transferrin receptor protein 1-like [K06503]
  107383161: melanoma receptor tyrosine-protein kinase-like [K04361; EC 2.7.10.1]
  egfra (107383833): epidermal growth factor receptor isoform X1 [K04361; EC 2.7.10.1]
  pdgfra (107393382): platelet-derived growth factor receptor alpha [K04363; EC 2.7.10.1]
  fgfr2 (107375397): fibroblast growth factor receptor 2 isoform X1 [K05093; EC 2.7.10.1]
  fgfr3 (107391665): fibroblast growth factor receptor 3-like isoform X1 [K05094; EC 2.7.10.1]
  fgfr4 (107386693): fibroblast growth factor receptor 4 [K05095; EC 2.7.10.1]
  igf1ra (107388825): insulin-like growth factor 1 receptor [K05087; EC 2.7.10.1]
  107382005: insulin-like growth factor 1 receptor [K05087; EC 2.7.10.1]
  107387219: E3 ubiquitin-protein ligase CBL-like [K04707; EC 2.3.2.27]
  cbl (107380353): E3 ubiquitin-protein ligase CBL [K04707; EC 2.3.2.27]
  cblc (107379537): E3 ubiquitin-protein ligase CBL-like [K22518; EC 2.3.2.27]
  sh3kbp1 (107383063): SH3 domain-containing kinase-binding protein 1 [K12470]
  sh3gl1b (107393257): endophilin-A2-like [K11247]
  107376849: endophilin-A1-like isoform X1 [K11247]
  sh3gl2a (107389171): endophilin-A1 isoform X1 [K11247]
  107384132: endophilin-A2-like isoform X1 [K11247]
  sh3glb1a (107382675): endophilin-B1-like [K11248]
  sh3glb2b (107395107): endophilin-B2-like isoform X1 [K21269]
  107392059: endophilin-B1-like isoform X1 [K21269]
  sh3glb2a (107393465): endophilin-B2-like isoform X1 [K21269]
  amph (107383691): amphiphysin [K12562]
  bin1a (107390159): myc box-dependent-interacting protein 1-like isoform X1 [K12562]
  bin1b (107384639): myc box-dependent-interacting protein 1-like isoform X1 [K12562]
  107394843: epsin-3-like isoform X1 [K12471]
  epn3b (107373120): epsin-3-like [K12471]
  epn1a (107379685): epsin-1-like isoform X1 [K12471]
  epn3 (107395398): epsin-3 [K12471]
  epn2 (107376710): epsin-2 [K12471]
  epn3a (107378285): epsin-3-like isoform X1 [K12471]
  eps15 (107393150): epidermal growth factor receptor substrate 15 isoform X1 [K12472]
  eps15l1a (107387338): epidermal growth factor receptor substrate 15-like 1 isoform X1 [K12472]
  107384352: uncharacterized protein LOC107384352 isoform X1 [K12472]
  107383601: epidermal growth factor receptor substrate 15-like 1 isoform X1 [K12472]
  spartb (107380233): spartin-like isoform X1 [K19366]
  sparta (107386908): spartin isoform X1 [K19366]
  nedd4a (107381388): E3 ubiquitin-protein ligase NEDD4 isoform X1 [K10591; EC 2.3.2.26]
  nedd4l (107374698): E3 ubiquitin-protein ligase NEDD4-like isoform X1 [K13305; EC 2.3.2.26]
  mdm2 (107387038): E3 ubiquitin-protein ligase Mdm2 [K06643; EC 2.3.2.27]
  traf6 (107383589): TNF receptor-associated factor 6 [K03175; EC 2.3.2.27]
  rnf41 (107390387): E3 ubiquitin-protein ligase NRDP1 [K11981; EC 2.3.2.27]
  itcha (107385376): E3 ubiquitin-protein ligase Itchy homolog [K05632; EC 2.3.2.26]
  itchb (107391319): E3 ubiquitin-protein ligase Itchy-like isoform X1 [K05632; EC 2.3.2.26]
  smurf2 (107376250): E3 ubiquitin-protein ligase SMURF2 [K04678; EC 2.3.2.26]
  smurf1 (107376347): E3 ubiquitin-protein ligase SMURF1 isoform X1 [K04678; EC 2.3.2.26]
  smurf2 (107391562): E3 ubiquitin-protein ligase SMURF2 isoform X1 [K04678; EC 2.3.2.26]
  wwp1 (107382627): NEDD4-like E3 ubiquitin-protein ligase WWP1 [K05633; EC 2.3.2.26]
  ldlra (107376229): low-density lipoprotein receptor [K12473]
  107382301: low-density lipoprotein receptor-like isoform X1 [K12473]
  107396970: low density lipoprotein receptor adapter protein 1-B-like [K12474]
  si:dkey-71h2.2 (107377506): low density lipoprotein receptor adapter protein 1-like [K12474]
  ldlrap1b (107392515): low density lipoprotein receptor adapter protein 1 isoform X1 [K12474]
  si:dkey-19b23.8 (107377314): uncharacterized protein LOC107377314 [K12474]
  dab2 (107374903): disabled homolog 2 isoform X1 [K12475]
  107389373: C-X-C chemokine receptor type 1-like [K05050]
  cxcr2 (107389382): C-X-C chemokine receptor type 1-like [K05050]
  107380881: C-X-C chemokine receptor type 2-like [K05050]
  107384286: C-X-C chemokine receptor type 4-like [K04189]
  cxcr4b (107390218): C-X-C chemokine receptor type 4 isoform X1 [K04189]
  107389806: rhodopsin kinase-like [K00909; EC 2.7.11.14]
  grk7b (107380487): G-protein-coupled receptor kinase 7A-like [K00909; EC 2.7.11.14]
  grk1a (107381624): rhodopsin kinase [K00909; EC 2.7.11.14]
  grk7a (107374459): G protein-coupled receptor kinase 7 [K00909; EC 2.7.11.14]
  grk1b (107386487): rhodopsin kinase-like isoform X1 [K00909; EC 2.7.11.14]
  grk3 (107396329): beta-adrenergic receptor kinase 2 [K00910; EC 2.7.11.15]
  grk4 (107393217): G protein-coupled receptor kinase 4 isoform X1 [K08291; EC 2.7.11.16]
  grk5 (107395648): G protein-coupled receptor kinase 5-like [K08291; EC 2.7.11.16]
  grk6 (107387089): G protein-coupled receptor kinase 6 [K08291; EC 2.7.11.16]
  grk5l (107393676): G protein-coupled receptor kinase 5-like [K08291; EC 2.7.11.16]
  arrb1 (107379904): beta-arrestin-1 [K04439]
  107387174: beta-arrestin [K04439]
  107382422: neural Wiskott-Aldrich syndrome protein-like [K23612]
  107384740: neural Wiskott-Aldrich syndrome protein-like [K23612]
  wasla (107389504): neural Wiskott-Aldrich syndrome protein-like isoform X1 [K23612]
  si:dkey-197j19.6 (107385718): neural Wiskott-Aldrich syndrome protein-like [K23612]
  107374499: formin-like protein 5 [K23612]
  107395617: formin-2-like [K23612]
  zgc:101810 (107377040): actin-related protein 2-like [K17260]
  actr2 (107376067): actin-related protein 2 [K17260]
  107382736: actin-related protein 3-like [K18584]
  107373242: actin-related protein 3-like [K18584]
  107377239: actin-related protein 3 [K18584]
  107388883: actin-related protein 2/3 complex subunit 1B-like [K05757]
  107388895: actin-related protein 2/3 complex subunit 1A [K05757]
  zgc:86896 (107391795): actin-related protein 2/3 complex subunit 1A-like isoform X1 [K05757]
  arpc2 (107380879): actin-related protein 2/3 complex subunit 2 [K05758]
  arpc3 (107397155): actin-related protein 2/3 complex subunit 3 [K05756]
  arpc4 (107385715): actin-related protein 2/3 complex subunit 4 [K05755]
  107384938: actin-related protein 2/3 complex subunit 4-like [K05755]
  arpc5b (107392887): actin-related protein 2/3 complex subunit 5 [K05754]
  107395200: WAS/WASL-interacting protein family member 2-like [K19475]
  wipf1b (107375905): WAS/WASL-interacting protein family member 1 isoform X1 [K19475]
  wipf2b (107382427): WAS/WASL-interacting protein family member 2 [K19475]
  hsc70 (107395651): heat shock cognate 71 kDa protein-like [K03283]
  107372823: heat shock 70 kDa protein 1-like [K03283]
  hspa8 (107386347): heat shock cognate 70 kDa protein [K03283]
  hspa8b (107380091): heat shock cognate 70 kDa protein-like [K03283]
  107373895: heat shock 70 kDa protein 1 [K03283]
  dnajc6 (107392909): putative tyrosine-protein phosphatase auxilin [K09526]
  washc4 (107389049): WASH complex subunit 7 [K18465]
  washc5 (107378776): WASH complex subunit strumpellin isoform X1 [K18464]
  washc2c (107375694): WASH complex subunit FAM21-like isoform X1 [K18462]
  wash1 (107388840): WAS protein family homolog 1-like [K18461]
  washc3 (107386120): WASH complex subunit CCDC53 [K18463]
  107395673: F-actin-capping protein subunit alpha-2 [K10364]
  107373675: F-actin-capping protein subunit alpha-1-like [K10364]
  capzb (107385773): F-actin-capping protein subunit beta isoform X1 [K10365]
  vps29 (107391626): vacuolar protein sorting-associated protein 29 isoform X1 [K18467]
  vps26b (107380096): vacuolar protein sorting-associated protein 26B [K18466]
  vps26a (107381867): vacuolar protein sorting-associated protein 26A [K18466]
  vps35 (107373720): vacuolar protein sorting-associated protein 35 [K18468]
  snx12 (107386733): sorting nexin-12 isoform X1 [K17918]
  snx3 (107377531): sorting nexin-3 [K17918]
  usp8 (107381712): ubiquitin carboxyl-terminal hydrolase 8 [K11839; EC 3.4.19.12]
  stambp (107386091): STAM-binding protein [K11866; EC 3.4.19.12]
  107385713: ras-related protein Rab-7a [K07897; EC 3.6.5.2]
  si:dkey-13a21.4 (107385862): ras-related protein Rab-7a-like isoform X1 [K07897; EC 3.6.5.2]
  rab7a (107385419): ras-related protein Rab-7a-like [K07897; EC 3.6.5.2]
  hgs (107395391): hepatocyte growth factor-regulated tyrosine kinase substrate isoform X1 [K12182]
  stam2 (107389653): signal transducing adapter molecule 2 [K04705]
  stam (107383774): signal transducing adapter molecule 1 isoform X1 [K04705]
  tsg101a (107389004): tumor susceptibility gene 101 protein isoform X1 [K12183]
  mvb12ba (107394834): multivesicular body subunit 12B-like isoform X1 [K12186]
  mvb12bb (107393642): multivesicular body subunit 12B isoform X1 [K12186]
  mvb12a (107390523): multivesicular body subunit 12A [K12186]
  vps28 (107394757): vacuolar protein sorting-associated protein 28 homolog [K12184]
  vps37a (107390849): vacuolar protein sorting-associated protein 37A [K12185]
  107379998: vacuolar protein sorting-associated protein 37C-like [K12185]
  vps37d (107387120): vacuolar protein sorting-associated protein 37D [K12185]
  vps37c (107395823): vacuolar protein sorting-associated protein 37C-like [K12185]
  vps37ba (107393482): vacuolar protein sorting-associated protein 37B [K12185]
  snf8 (107387459): vacuolar-sorting protein SNF8 [K12188]
  vps36 (107386973): vacuolar protein-sorting-associated protein 36 [K12190]
  vps25 (107387666): vacuolar protein-sorting-associated protein 25 [K12189]
  chmp6b (107387268): charged multivesicular body protein 6 [K12195]
  107390603: charged multivesicular body protein 4b [K12194]
  chmp4ba (107384919): charged multivesicular body protein 4b-like [K12194]
  chmp4c (107382496): charged multivesicular body protein 4c-like [K24782]
  chmp3 (107392329): charged multivesicular body protein 3 [K12193]
  chmp2a (107387462): charged multivesicular body protein 2a [K12191]
  chmp2ba (107389400): charged multivesicular body protein 2b [K12192]
  chmp7 (107393609): charged multivesicular body protein 7 [K15053]
  vps4b (107383940): vacuolar protein sorting-associated protein 4B isoform X1 [K12196]
  107393420: vacuolar protein sorting-associated protein 4B-like [K12196]
  vps4a (107389286): vacuolar protein sorting-associated protein 4A [K12196]
  vta1 (107377942): vacuolar protein sorting-associated protein VTA1 homolog [K12199]
  chmp1b (107386562): charged multivesicular body protein 1b [K12197]
  chmp1a (107389289): charged multivesicular body protein 1a [K12197]
  chmp5a (107383787): charged multivesicular body protein 5 isoform X1 [K12198]
  chmp5b (107382522): charged multivesicular body protein 5 [K12198]
  ist1 (107381610): IST1 homolog isoform X1 [K19476]
  pdcd6ip (107394795): programmed cell death 6-interacting protein isoform X1 [K12200]
  spg21 (107373557): maspardin isoform X1 [K19367]
  igf2r (107377842): cation-independent mannose-6-phosphate receptor [K06564]
  snx1 (107381774): sorting nexin-1 [K17917]
  snx1a (107380827): sorting nexin-1-like [K17917]
  snx2 (107386119): sorting nexin-2 isoform X1 [K17917]
  snx6 (107391919): sorting nexin-6 isoform X1 [K17920]
  snx5 (107375573): sorting nexin-5 [K17920]
  si:dkey-28n18.9 (107385632): sorting nexin-6-like isoform X1 [K17920]
  src (107390456): proto-oncogene tyrosine-protein kinase Src-like [K05704; EC 2.7.10.2]
  107385404: proto-oncogene tyrosine-protein kinase Src-like isoform X1 [K05704; EC 2.7.10.2]
  hrasa (107389003): GTPase HRas [K02833]
  107375162: uncharacterized protein LOC107375162 isoform X1 [K05069]
  il2rb (107376356): interleukin-2 receptor subunit beta-like isoform X1 [K05069]
  107375161: uncharacterized protein LOC107375161 [K05069]
  107386732: cytokine receptor common subunit gamma-like isoform X1 [K05070]
  rhoab (107390661): rho-related GTP-binding protein RhoA-B-like [K04513]
  rhoaa (107391369): rho-related GTP-binding protein RhoA-C [K04513]
  107385104: rho-related GTP-binding protein RhoA-B [K04513]
  107390932: rho-related GTP-binding protein RhoC [K04513]
  107394856: H-2 class I histocompatibility antigen, Q9 alpha chain-like [K06751]
  107394428: H-2 class I histocompatibility antigen, alpha chain-like [K06751]
  107394429: H-2 class I histocompatibility antigen, Q10 alpha chain-like [K06751]
  107394430: H-2 class I histocompatibility antigen, L-D alpha chain-like [K06751]
  folr (107380468): folate receptor beta-like [K13649]
  rtbdn (107376224): retbindin [K13649]
  cav1 (107388349): caveolin-1 [K06278]
  cav2 (107388348): caveolin-2 [K12958]
  cav4a (107385186): caveolin-2-like [K12958]
  cav4b (107391351): caveolin-2-like [K12958]
  cav3 (107385739): caveolin-3 [K12959]
  ehd3 (107378006): EH domain-containing protein 3 [K12476]
  ehd4 (107391916): EH domain-containing protein 4-like [K12477]
  eea1 (107388955): early endosome antigen 1 [K12478]
  rab5aa (107394767): ras-related protein Rab-5A [K07887]
  rab5ab (107379171): ras-related protein Rab-5A-like [K07887]
  rab5b (107389578): ras-related protein Rab-5B-like [K07888]
  rab5c (107387854): ras-related protein Rab-5C [K07889]
  rab5c (107381932): ras-related protein Rab-5C [K07889]
  rabep1 (107387123): rab GTPase-binding effector protein 1 isoform X1 [K12480]
  rbsn (107391225): rabenosyn-5 isoform X1 [K12481]
  rab4a (107381195): ras-related protein Rab-4A [K07879]
  rufy1 (107392400): RUN and FYVE domain-containing protein 1-like [K12482]
  rufy2 (107381873): RUN and FYVE domain-containing protein 2 isoform X1 [K12482]
  ehd1a (107377368): EH domain-containing protein 1-like [K12483]
  vps45 (107394469): vacuolar protein sorting-associated protein 45 [K12479]
  snx4 (107390162): sorting nexin-4-like [K17919]
  107381597: sorting nexin-4-like [K17919]
  rab22a (107385401): ras-related protein Rab-22A [K07891]
  rab31 (107383545): ras-related protein Rab-31-like [K07891]
  rab10 (107377781): ras-related protein Rab-10 [K07903]
  107383584: ras-related protein Rab-8A-like [K07901]
  rab8a (107393169): ras-related protein Rab-8A [K07901]
  si:dkey-16l2.16 (107396383): ras-related protein Rab-35-like [K07876]
  rab35b (107393486): ras-related protein Rab-35 [K07876]
  rab11a (107381538): ras-related protein Rab-11A [K07904]
  rab11al (107379123): ras-related protein Rab-25 [K07904]
  107393351: ras-related protein Rab-11B-like [K07905]
  107393354: ras-related protein Rab-11B-like [K07905]
  rab11bb (107384164): ras-related protein Rab-11B [K07905]
  rab11fip5b (107374723): rab11 family-interacting protein 5 [K12484]
  rab11fip1b (107373208): rab11 family-interacting protein 1 isoform X1 [K12484]
  rab11fip2 (107375552): rab11 family-interacting protein 2 [K12484]
  rab11fip5a (107391828): uncharacterized protein LOC107391828 isoform X1 [K12484]
  zfyve27 (107375344): protrudin isoform X1 [K19368]
  kif5ab (107385328): kinesin heavy chain isoform 5A-like isoform X1 [K10396; EC 5.6.1.3]
  107396813: kinesin heavy chain isoform 5C-like [K10396; EC 5.6.1.3]
  kif5b (107383446): kinesin-1 heavy chain [K10396; EC 5.6.1.3]
  kif5aa (107390677): kinesin heavy chain isoform 5A-like [K10396; EC 5.6.1.3]
  kif5c (107384687): kinesin heavy chain isoform 5C [K10396; EC 5.6.1.3]
  107374530: kinesin-1 heavy chain-like [K10396; EC 5.6.1.3]
  rab11fip4a (107391608): rab11 family-interacting protein 4A-like isoform X1 [K12485]
  rab11fip3 (107388058): rab11 family-interacting protein 3 isoform X1 [K12485]
  rab11fip4 (107382218): rab11 family-interacting protein 4 [K12485]
  pard3ab (107383437): partitioning defective 3 homolog isoform X1 [K04237]
  107382653: partitioning defective 3 homolog [K04237]
  pard6b (107391437): partitioning defective 6 homolog beta [K06093]
  pard6a (107389514): partitioning defective 6 homolog alpha-like isoform X1 [K06093]
  pard6gb (107394702): partitioning defective 6 homolog gamma-like [K06093]
  prkcz (107391401): protein kinase C zeta type isoform X1 [K18952; EC 2.7.11.13]
  prkci (107383607): protein kinase C iota type [K06069; EC 2.7.11.13]
  107394771: cell division control protein 42 homolog [K04393]
  cdc42l (107379463): cell division control protein 42 homolog [K04393]
  cdc42 (107395067): cell division control protein 42 homolog [K04393]
  107390475: cell division control protein 42 homolog isoform X1 [K04393]
  smap1 (107392537): stromal membrane-associated protein 1 [K12486]
  smap2 (107383386): stromal membrane-associated protein 2-like isoform X1 [K12486]
  107373877: ARF GTPase-activating protein GIT1-like isoform X1 [K05737]
  git2b (107373695): ARF GTPase-activating protein GIT2-like isoform X1 [K12487]
  git2a (107393967): ARF GTPase-activating protein GIT2 isoform X1 [K12487]
  asap1b (107382543): arf-GAP with SH3 domain, ANK repeat and PH domain-containing protein 1 [K12488]
  unm_sa1614 (107384974): arf-GAP with SH3 domain, ANK repeat and PH domain-containing protein 1-like isoform X1 [K12488]
  asap2b (107377923): arf-GAP with SH3 domain, ANK repeat and PH domain-containing protein 2-like isoform X1 [K12488]
  asap3 (107392212): arf-GAP with SH3 domain, ANK repeat and PH domain-containing protein 2-like [K12488]
  asap2a (107392272): arf-GAP with SH3 domain, ANK repeat and PH domain-containing protein 2 isoform X1 [K12488]
  acap2b (107392735): arf-GAP with coiled-coil, ANK repeat and PH domain-containing protein 2 isoform X1 [K12489]
  acap1 (107377352): arf-GAP with coiled-coil, ANK repeat and PH domain-containing protein 1 [K12489]
  107385549: arf-GAP with coiled-coil, ANK repeat and PH domain-containing protein 3-like isoform X1 [K12489]
  zgc:162872 (107379876): arf-GAP with coiled-coil, ANK repeat and PH domain-containing protein 3-like [K12489]
  107374920: arf-GAP with coiled-coil, ANK repeat and PH domain-containing protein 3-like isoform X1 [K12489]
  107397025: arf-GAP with Rho-GAP domain, ANK repeat and PH domain-containing protein 1-like [K18439]
  arap1 (107397333): arf-GAP with Rho-GAP domain, ANK repeat and PH domain-containing protein 1 [K18439]
  arap3 (107381061): arf-GAP with Rho-GAP domain, ANK repeat and PH domain-containing protein 3 isoform X1 [K12490]
  agap1 (107384564): arf-GAP with GTPase, ANK repeat and PH domain-containing protein 1-like isoform X1 [K12491]
  agap3 (107383869): arf-GAP with GTPase, ANK repeat and PH domain-containing protein 3-like isoform X1 [K12491]
  agap2 (107391110): Arf-GAP with GTPase, ANK repeat and PH domain-containing protein 2 [K17848]
  agap2 (107385648): arf-GAP with GTPase, ANK repeat and PH domain-containing protein 2 [K17848]
  arfgap1 (107395612): ADP-ribosylation factor GTPase-activating protein 1 isoform X1 [K12492]
  arfgap3 (107386027): ADP-ribosylation factor GTPase-activating protein 3 [K12493]
  arfgap2 (107381478): ADP-ribosylation factor GTPase-activating protein 2 [K12493]
  psd2 (107372317): PH and SEC7 domain-containing protein 2-like [K12494]
  107387312: PH and SEC7 domain-containing protein 1-like isoform X1 [K12494]
  107374250: PH and SEC7 domain-containing protein 4-like [K12494]
  psda (107376722): uncharacterized protein LOC107376722 isoform X1 [K12494]
  iqsec3b (107388838): IQ motif and SEC7 domain-containing protein 3-like isoform X1 [K12495]
  iqsec1 (107391097): IQ motif and SEC7 domain-containing protein 1 isoform X1 [K12495]
  iqsec3a (107385495): IQ motif and SEC7 domain-containing protein 3 isoform X1 [K12495]
  107391501: IQ motif and SEC7 domain-containing protein 2-like [K12495]
  iqsec2b (107390503): IQ motif and SEC7 domain-containing protein 2 isoform X1 [K12495]
  cyth4b (107391395): cytohesin-4-like isoform X1 [K18441]
  107376516: cytohesin-3 isoform X1 [K18441]
  107373824: cytohesin-3-like [K18441]
  cyth2 (107379708): cytohesin-2 [K18441]
  cyth3a (107388166): cytohesin-3 [K18441]
  cyth1b (107387731): cytohesin-1 isoform X1 [K18441]
  arfgef2 (107391405): brefeldin A-inhibited guanine nucleotide-exchange protein 2-like [K18442]
  arfgef1 (107382897): brefeldin A-inhibited guanine nucleotide-exchange protein 1 isoform X1 [K18442]
  gbf1 (107375488): Golgi-specific brefeldin A-resistance guanine nucleotide exchange factor 1 [K18443]
  arf2b (107387296): ADP-ribosylation factor 1 [K07937]
  arf2a (107378475): ADP-ribosylation factor 1-like [K07937]
  arf1 (107383859): ADP-ribosylation factor 1 [K07937]
  arf3a (107390893): ADP-ribosylation factor 3 [K07938]
  107385694: ADP-ribosylation factor 3-like [K07938]
  arf4 (107385078): ADP-ribosylation factor 4 [K07939]
  107388892: ADP-ribosylation factor 5-like [K07939]
  107387912: ADP-ribosylation factor 4 [K07939]

[Compounds on the reference map, across all species]
GDP; GTP; 1-Phosphatidyl-1D-myo-inositol 3-phosphate; 1-Phosphatidyl-D-myo-inositol 4,5-bisphosphate; Phosphatidylinositol-3,4,5-trisphosphate; 1-Phosphatidyl-1D-myo-inositol 3,5-bisphosphate

[Related pathways]
  Cytokine-cytokine receptor interaction; Phosphatidylinositol signaling system; SNARE interactions in vesicular transport; Lysosome; TGF-beta signaling pathway
